Cyclic 2,3-diphosphoglycerate biosynthesis in Methanobrevibacter olleyae

Class: Thermoadapter biosynthesis. Proteins placed by automatic annotation (unreviewed entries).

Sub-pathway: cyclic 2,3-diphosphoglycerate from 2-phospho-D-glycerate
Step 1 of 2: 2-phosphoglycerate kinase (EC 2.7.2.16). Genes: pgk2 (YLM1_0409, A0A126QZ54)
  (2R)-2-phosphoglycerate + ATP = (2R)-2,3-bisphosphoglycerate + ADP + H(+) [RHEA:42408]
